# Fatty acid degradation - Arthrobacter agilis
KEGG pathway aagi00071
Organism: Arthrobacter agilis (Prokaryotes > Bacteria > Actinomycetota > Arthrobacter)
Projected from a reference pathway through KEGG orthologs, so not all of it need apply to this organism.
Only part of this genome's gene assignments is listed here.
Class: Metabolism > Lipid metabolism

beta-Oxidation (module M00087, partly present):
1) Palmitoyl-CoA => trans-Hexadec-2-enoyl-CoA. Palmitoyl-CoA + FAD <=> trans-Hexadec-2-enoyl-CoA + FADH2 (R01279, EC 1.3.3.6). Catalysed by acyl-CoA oxidase: NCTC2676_1_01344.
2) trans-Hexadec-2-enoyl-CoA <=> (S)-3-Hydroxyhexadecanoyl-CoA. Reaction R04738.
3) (S)-3-Hydroxyhexadecanoyl-CoA <=> 3-Oxopalmitoyl-CoA. Reaction R04737.
4) 3-Oxopalmitoyl-CoA <=> Tetradecanoyl-CoA + Acetyl-CoA. Tetradecanoyl-CoA + Acetyl-CoA <=> CoA + 3-Oxopalmitoyl-CoA (R03991, EC 2.3.1.16). Catalysed by acetyl-CoA acyltransferase: paaJ_1 (NCTC2676_1_01503).
5) Tetradecanoyl-CoA => trans-Tetradec-2-enoyl-CoA. Tetradecanoyl-CoA + FAD <=> trans-Tetradec-2-enoyl-CoA + FADH2 (R03990, EC 1.3.3.6). Catalysed by acyl-CoA oxidase: NCTC2676_1_01344.
6) trans-Tetradec-2-enoyl-CoA <=> (S)-3-Hydroxytetradecanoyl-CoA. Reaction R04740.
7) (S)-3-Hydroxytetradecanoyl-CoA <=> 3-Oxotetradecanoyl-CoA. Reaction R04739.
8) 3-Oxotetradecanoyl-CoA <=> Lauroyl-CoA + Acetyl-CoA. Lauroyl-CoA + Acetyl-CoA <=> CoA + 3-Oxotetradecanoyl-CoA (R03858, EC 2.3.1.16). Catalysed by acetyl-CoA acyltransferase: paaJ_1.
9) Lauroyl-CoA => 2-trans-Dodecenoyl-CoA. Lauroyl-CoA + FAD <=> 2-trans-Dodecenoyl-CoA + FADH2 (R03857, EC 1.3.3.6). Catalysed by acyl-CoA oxidase: NCTC2676_1_01344.
10) 2-trans-Dodecenoyl-CoA <=> (S)-3-Hydroxydodecanoyl-CoA. Reaction R04170.
11) (S)-3-Hydroxydodecanoyl-CoA <=> 3-Oxododecanoyl-CoA. Reaction R04741.
12) 3-Oxododecanoyl-CoA <=> Decanoyl-CoA + Acetyl-CoA. Decanoyl-CoA + Acetyl-CoA <=> CoA + 3-Oxododecanoyl-CoA (R04742, EC 2.3.1.16). Catalysed by acetyl-CoA acyltransferase: paaJ_1.
13) Decanoyl-CoA => trans-Dec-2-enoyl-CoA. Decanoyl-CoA + FAD <=> trans-Dec-2-enoyl-CoA + FADH2 (R04754, EC 1.3.3.6). Catalysed by acyl-CoA oxidase: NCTC2676_1_01344.
14) trans-Dec-2-enoyl-CoA <=> (S)-Hydroxydecanoyl-CoA. Reaction R04744.
15) (S)-Hydroxydecanoyl-CoA <=> 3-Oxodecanoyl-CoA. Reaction R04743.
16) 3-Oxodecanoyl-CoA <=> Octanoyl-CoA + Acetyl-CoA. Octanoyl-CoA + Acetyl-CoA <=> CoA + 3-Oxodecanoyl-CoA (R03778, EC 2.3.1.16). Catalysed by acetyl-CoA acyltransferase: paaJ_1.
17) Octanoyl-CoA => trans-Oct-2-enoyl-CoA. Octanoyl-CoA + FAD <=> trans-Oct-2-enoyl-CoA + FADH2 (R03777, EC 1.3.3.6). Catalysed by acyl-CoA oxidase: NCTC2676_1_01344.
18) trans-Oct-2-enoyl-CoA <=> (S)-3-Hydroxyoctanoyl-CoA. Reaction R04746.
19) (S)-3-Hydroxyoctanoyl-CoA <=> 3-Oxooctanoyl-CoA. Reaction R04745.
20) 3-Oxooctanoyl-CoA <=> Hexanoyl-CoA + Acetyl-CoA. Hexanoyl-CoA + Acetyl-CoA <=> CoA + 3-Oxooctanoyl-CoA (R04747, EC 2.3.1.16). Catalysed by acetyl-CoA acyltransferase: paaJ_1.
21) Hexanoyl-CoA => trans-Hex-2-enoyl-CoA. Hexanoyl-CoA + FAD <=> trans-Hex-2-enoyl-CoA + FADH2 (R04751, EC 1.3.3.6). Catalysed by acyl-CoA oxidase: NCTC2676_1_01344.
22) trans-Hex-2-enoyl-CoA <=> (S)-Hydroxyhexanoyl-CoA. Reaction R04749.
23) (S)-Hydroxyhexanoyl-CoA <=> 3-Oxohexanoyl-CoA. Reaction R04748.
24) 3-Oxohexanoyl-CoA <=> Butanoyl-CoA + Acetyl-CoA. Acetyl-CoA + Butanoyl-CoA <=> CoA + 3-Oxohexanoyl-CoA (R01177, EC 2.3.1.16, 2.3.1.9). Catalysed by acetyl-CoA C-acetyltransferase: fadI (NCTC2676_1_01346), NCTC2676_1_02341; acetyl-CoA acyltransferase: paaJ_1.
25) Butanoyl-CoA => Crotonoyl-CoA. Butanoyl-CoA + FAD <=> FADH2 + Crotonoyl-CoA (R01175, EC 1.3.3.6). Catalysed by acyl-CoA oxidase: NCTC2676_1_01344.
26) Crotonoyl-CoA <=> (S)-3-Hydroxybutanoyl-CoA. Reaction R03026.
27) (S)-3-Hydroxybutanoyl-CoA <=> Acetoacetyl-CoA. Reaction R01975.
28) Acetoacetyl-CoA <=> Acetyl-CoA. 2 Acetyl-CoA <=> CoA + Acetoacetyl-CoA (R00238, EC 2.3.1.16, 2.3.1.9). Catalysed by acetyl-CoA C-acetyltransferase: fadI, NCTC2676_1_02341; acetyl-CoA acyltransferase: paaJ_1.

Further reactions:
  Hexadecanoic acid <=> Palmitoyl-CoA. ATP + Hexadecanoic acid + CoA <=> AMP + Palmitoyl-CoA + Diphosphate (R01280, EC 6.2.1.3). Catalysed by long-chain-fatty-acid---CoA ligase: fadD_1 (NCTC2676_1_00082), fadD_2 (NCTC2676_1_00532), NCTC2676_1_00786, NCTC2676_1_01066.
  Glutaryl-CoA => Crotonoyl-CoA. Glutaryl-CoA + FAD <=> FADH2 + Crotonoyl-CoA + CO2 (R02487, EC 1.3.8.6). Catalysed by glutaryl-CoA dehydrogenase: NCTC2676_1_00359, NCTC2676_1_00909.
  Primary alcohol <=> Aldehyde. Primary alcohol + NAD+ <=> Aldehyde + NADH + H+ (R00623, EC 1.1.1.1). Catalysed by alcohol dehydrogenase: NCTC2676_1_00235.
  Aldehyde <=> Fatty acid. Aldehyde + NAD+ + H2O <=> Fatty acid + NADH + H+ (R00631, EC 1.2.1.3). Catalysed by aldehyde dehydrogenase (NAD+): calB (NCTC2676_1_00077).

Modules complete in this genome:
  beta-Oxidation, acyl-CoA synthesis (M00086)
